Organism: Blastomyces percursus. Proteins placed by automatic annotation (unreviewed entries).

Sub-pathway: glycerone phosphate from glycerol (oxidative route)
Step 2 of 2: glycerone kinase (EC 2.7.1.29); triokinase (EC 2.7.1.28). Genes: ACJ73_00278 (A0A1J9QJQ2)
  dihydroxyacetone + ATP = dihydroxyacetone phosphate + ADP + H(+) [RHEA:15773]
  D-glyceraldehyde + ATP = D-glyceraldehyde 3-phosphate + ADP + H(+) [RHEA:13941]

Pathway: glycerol fermentation (polyol metabolism) in Blastomyces percursus.
